Organism: Nocardioides marinisabuli. Proteins placed by automatic annotation (unreviewed entries).

Member: diacylglycerol O-acyltransferase (EC 2.3.1.20). Genes: BKA08_000485 (A0A7Y9EYD6), BKA08_002227 (A0A7Y9F1N9), BKA08_003459 (A0A7Y9F4H8), BKA08_002161 (A0A7Y9JRU2)
  an acyl-CoA + a 1,2-diacyl-sn-glycerol = a triacyl-sn-glycerol + CoA [RHEA:10868]

Pathway: triacylglycerol biosynthesis (glycerolipid metabolism) in Nocardioides marinisabuli.
